XMP biosynthesis via salvage pathway in Anaerobranca gottschalkii DSM 13577

Class: Purine metabolism. Proteins placed by automatic annotation (unreviewed entries).

Sub-pathway: XMP from xanthine
Step 1 of 1: xanthine phosphoribosyltransferase (EC 2.4.2.22). Genes: xpt (SAMN03080614_104710, A0A1I0BR94)
  XMP + diphosphate = xanthine + 5-phospho-alpha-D-ribose 1-diphosphate [RHEA:10800]
